MapMan bin: Carbohydrate metabolism > starch metabolism > degradation > phosphorylation > dikinase regulator (ESV1)
Species: Olea europaea
Database: MapMan bin assignment (PLAZA 5.0)
Identifier: 3.2.3.1.3
Parent bin: Carbohydrate metabolism > starch metabolism > degradation > phosphorylation

Genes assigned to this bin (1):
- Oeu056211.1
